Glutathione biosynthesis in Pseudomonas helleri

Class: Sulfur metabolism. Proteins placed by automatic annotation (unreviewed entries).

Sub-pathway: glutathione from L-cysteine and L-glutamate
Step 1 of 2: glutamate--cysteine ligase (EC 6.3.2.2). Genes: gshA (GHO30_08570, A0A7X1WSU9)
  L-cysteine + L-glutamate + ATP = gamma-L-glutamyl-L-cysteine + ADP + phosphate + H(+) [RHEA:13285]
Step 2 of 2: glutathione synthase (EC 6.3.2.3). Genes: gshB (GHO30_16415, A0A0J6JKN6)
  gamma-L-glutamyl-L-cysteine + glycine + ATP = glutathione + ADP + phosphate + H(+) [RHEA:13557]
